Pathway: Ovarian steroidogenesis - Leptonychotes weddellii (Weddell seal)
KEGG pathway lww04913
Organism: Leptonychotes weddellii (Weddell seal) (Eukaryotes > Animals > Mammals > Carnivora)
Genes are placed on KEGG's reference pathway by orthology. The organism may not use every step.
Class: Organismal Systems > Endocrine system

Interactions and regulation (reference wiring, genes placed by orthology)
* Key: -> activation, -| inhibition, => induced expression, =| repressed expression, --- binding, -+- dissociation, ..> indirect effect, -/- lost interaction, ... state change.
* CGA/LHB -> LHCGR
* LHCGR -> 102742813 [GNAS]/102743109 [GNAS]
* 102742813 [GNAS]/102743109 [GNAS] -> ADCY1 group (ADCY1, ADCY3, ADCY4, ADCY6, ADCY7, ADCY8, ADCY9, 102729355 [ADCY4]); PLA2G4A group (PLA2G4A, PLA2G4F, PLA2G4D, PLA2G4E)
* ADCY1 group -> 3',5'-Cyclic AMP
* 3',5'-Cyclic AMP -> PRKACB/PRKACA; PLA2G4A group; ACOT4/102740458 [ACOT1_2_4]
* PRKACB/PRKACA => STAR; CYP17A1; 102742748 [HSD3B] (indirect effect)
* INS -> INSR
* IGF1 -> 102731850 [IGF1R]
* CGA/FSHB -> FSHR
* FSHR -> 102742813 [GNAS]/102743109 [GNAS]
* PRKACB/PRKACA => CYP19A1; HSD17B2/102748666 [AKR1C3]/102748964 [AKR1C3] (indirect effect)

Genes
* 102742748: 3 beta-hydroxysteroid dehydrogenase/Delta 5-->4-isomerase [K00070; EC 1.1.1.145, 5.3.3.1]
* ALOX5 (102747716): arachidonate 5-lipoxygenase [K00461; EC 1.13.11.34]
* CYP11A1 (102743616): cholesterol side-chain cleavage enzyme, mitochondrial isoform X1 [K00498; EC 1.14.15.6]
* CYP17A1 (102745940): steroid 17-alpha-hydroxylase/17,20 lyase [K00512; EC 1.14.14.19, 1.14.14.32]
* ACOT4 (102736135): peroxisomal succinyl-coenzyme A thioesterase [K01068; EC 3.1.2.2]
* 102740458: acyl-coenzyme A thioesterase 1 [K01068; EC 3.1.2.2]
* 102748666: aldo-keto reductase family 1 member C1 homolog [K04119; EC 1.1.1.51, 1.1.1.188, 1.1.1.213, 1.1.1.357]
* 102748964: LOW QUALITY PROTEIN: aldo-keto reductase family 1 member C15-like [K04119; EC 1.1.1.51, 1.1.1.188, 1.1.1.213, 1.1.1.357]
* FSHR (102732257): follicle stimulating hormone receptor [K04247]
* LHCGR (102738722): lutropin-choriogonadotropic hormone receptor [K04248]
* PRKACB (102729236): cAMP-dependent protein kinase catalytic subunit beta isoform X1 [K04345; EC 2.7.11.11]
* PRKACA (102735449): cAMP-dependent protein kinase catalytic subunit alpha isoform X1 [K04345; EC 2.7.11.11]
* INS (102747637): insulin [K04526]
* INSR (102730888): insulin receptor [K04527; EC 2.7.10.1]
* 102742813: guanine nucleotide-binding protein G(s) subunit alpha [K04632]
* 102743109: guanine nucleotide-binding protein G(s) subunit alpha [K04632]
* 102731850: insulin-like growth factor 1 receptor [K05087; EC 2.7.10.1]
* FSHB (102745211): follitropin subunit beta [K05250]
* IGF1 (102728602): insulin-like growth factor I isoform X3 [K05459]
* BMP15 (102731762): bone morphogenetic protein 15 [K05498]
* CYP1A1 (102739666): cytochrome P450 1A1 [K07408; EC 1.14.14.1]
* CYP1B1 (102734979): cytochrome P450 1B1 [K07410; EC 1.14.14.1]
* CYP2J2 (102747983): cytochrome P450 2J2 isoform X1 [K07418; EC 1.14.14.1, 1.14.14.73, 1.14.14.74, 1.14.14.75]
* CYP19A1 (102731614): aromatase [K07434; EC 1.14.14.14]
* ADCY1 (102739347): adenylate cyclase type 1 [K08041; EC 4.6.1.1]
* ADCY3 (102741598): adenylate cyclase type 3 [K08043; EC 4.6.1.1]
* 102729355: adenylate cyclase type 4-like isoform X1 [K08044; EC 4.6.1.1]
* ADCY4 (102750941): adenylate cyclase type 4 [K08044; EC 4.6.1.1]
* ADCY6 (102734024): adenylate cyclase type 6 isoform X1 [K08046; EC 4.6.1.1]
* ADCY7 (102732736): adenylate cyclase type 7 isoform X1 [K08047; EC 4.6.1.1]
* ADCY8 (102733005): adenylate cyclase type 8-like [K08048; EC 4.6.1.1]
* ADCY9 (102728665): adenylate cyclase type 9 [K08049; EC 4.6.1.1]
* LHB (102728900): lutropin subunit beta [K08521]
* CGA (102737633): glycoprotein hormones alpha chain [K08522]
* PTGS2 (102726761): prostaglandin G/H synthase 2 [K11987; EC 1.14.99.1]
* LDLR (102726532): low-density lipoprotein receptor [K12473]
* HSD17B2 (102731014): estradiol 17-beta-dehydrogenase 2 [K13368; EC 1.1.1.62, 1.1.1.239]
* SCARB1 (102742812): scavenger receptor class B member 1 isoform X1 [K13885]
* PLA2G4A (102726466): cytosolic phospholipase A2 [K16342; EC 3.1.1.4]
* PLA2G4F (102747850): cytosolic phospholipase A2 zeta [K16342; EC 3.1.1.4]
* PLA2G4D (102748150): cytosolic phospholipase A2 delta [K16342; EC 3.1.1.4]
* PLA2G4E (102748440): cytosolic phospholipase A2 epsilon [K16342; EC 3.1.1.4]
* STAR (102730426): steroidogenic acute regulatory protein, mitochondrial [K16931]
